Organism: Arthrobacter ulcerisalmonis. Proteins placed by automatic annotation (unreviewed entries).

Sub-pathway: AMP from ADP
Step 1 of 1: adenylate kinase (EC 2.7.4.3). Genes: adk (PSET11_00671, A0A3P5WHP8)
  AMP + ATP = 2 ADP [RHEA:12973]

Pathway: AMP biosynthesis via salvage pathway (purine metabolism) in Arthrobacter ulcerisalmonis.
